Motor proteins - Chaetura pelagica (chimney swift)
KEGG pathway cpea04814
Organism: Chaetura pelagica (chimney swift) (Eukaryotes > Animals > Birds > other Neoaves)
Genes are placed on KEGG's reference pathway by orthology. The organism may not use every step.
Class: Cellular Processes > Cell motility

Genes
* DYNC1H1 (104389073): LOW QUALITY PROTEIN: cytoplasmic dynein 1 heavy chain 1 [K10413]
* DYNC2H1 (104390275): cytoplasmic dynein 2 heavy chain 1 [K10414]
* DYNC1I1 (104386368): cytoplasmic dynein 1 intermediate chain 1 [K10415]
* DYNC1I2 (104387386): cytoplasmic dynein 1 intermediate chain 2 isoform X1 [K10415]
* DYNC1LI2 (104396398): cytoplasmic dynein 1 light intermediate chain 2 [K10416]
* DYNC1LI1 (104397616): cytoplasmic dynein 1 light intermediate chain 1 [K10416]
* DYNC2LI1 (104395259): cytoplasmic dynein 2 light intermediate chain 1 [K10417]
* DYNLL2 (104398884): dynein light chain 2, cytoplasmic [K10418]
* DYNLL1 (104395149): dynein light chain 1, cytoplasmic [K10418]
* DYNLRB1 (104390264): dynein light chain roadblock-type 1 [K10419]
* DYNLRB2 (104396408): dynein light chain roadblock-type 2 [K10419]
* DYNLT1 (104389529): dynein light chain Tctex-type 1 isoform X1 [K10420]
* DYNLT3 (104388488): dynein light chain Tctex-type 3 [K10420]
* DYNLT2 (104395703): tctex1 domain-containing protein 3 [K25419]
* DYNLT4 (104396806): tctex1 domain-containing protein 4 [K25420]
* DNAH5 (104395414): dynein heavy chain 5, axonemal [K10408]
* DNAH8 (104396313): dynein heavy chain 8, axonemal [K10408]
* 104387729: LOW QUALITY PROTEIN: dynein heavy chain 5, axonemal-like [K10408]
* DNAH9 (104398178): LOW QUALITY PROTEIN: dynein heavy chain 9, axonemal [K10408]
* DNAH17 (104398550): dynein heavy chain 17, axonemal [K10408]
* DNAH10 (104388759): dynein heavy chain 10, axonemal [K10408]
* DNAH3 (104393724): dynein heavy chain 3, axonemal [K10408]
* DNAI1 (104385364): dynein intermediate chain 1, axonemal [K10409]
* DNAI2 (104393328): dynein intermediate chain 2, axonemal [K11143]
* DNAI3 (104396838): WD repeat-containing protein 63 [K24722]
* DNAI4 (104397963): WD repeat-containing protein 78 [K24723]
* DNALI1 (104387902): axonemal dynein light intermediate polypeptide 1 [K10410]
* DNAL1 (104390577): dynein light chain 1, axonemal [K10411]
* DNAL4 (104394716): dynein light chain 4, axonemal [K10412]
* DCTN1 (104385952): dynactin subunit 1 [K04648]
* DCTN2 (104394852): dynactin subunit 2 [K10424]
* DCTN3 (104385362): dynactin subunit 3 [K10425]
* DCTN4 (104392607): dynactin subunit 4 isoform X1 [K10426]
* DCTN5 (104393128): dynactin subunit 5 [K10427]
* DCTN6 (104390595): LOW QUALITY PROTEIN: dynactin subunit 6 [K10428]
* ACTR1A (104390955): alpha-centractin [K16575]
* ACTR10 (104387682): actin-related protein 10 [K16576]
* CAPZA2 (104394689): F-actin-capping protein subunit alpha-2 [K10364]
* CAPZA1 (104392795): F-actin-capping protein subunit alpha-1 [K10364]
* CAPZB (104387104): F-actin-capping protein subunit beta [K10365]
* BICDL1 (104395189): bicaudal D-related protein 1 [K16756]
* HOOK3 (104391236): protein Hook homolog 3 [K16536]
* 104395057: tubulin alpha-3 chain [K07374]
* 104390488: tubulin alpha-8 chain [K07374]
* TUBAL3 (104391080): tubulin alpha chain-like 3 [K07374]
* 104387340: tubulin alpha-5 chain [K07374]
* 104387341: tubulin alpha-5 chain-like [K07374]
* 104384807: tubulin alpha-8 chain-like [K07374]
* 104398074: tubulin alpha-1C chain [K07374]
* TUBA8 (104393433): tubulin alpha-8 chain [K07374]
* 104393492: tubulin alpha-4 chain-like [K07374]
* 104394219: tubulin beta-7 chain [K07375]
* TUBB1 (104389608): tubulin beta-1 chain [K07375]
* 104385812: tubulin beta chain [K07375]
* 104391590: tubulin beta chain [K07375]
* TUBB6 (104396963): tubulin beta-6 chain [K07375]
* 104398356: tubulin beta-3 chain [K07375]
* 104385695: tubulin gamma-1 chain [K10389]
* TUBD1 (104398905): tubulin delta chain [K10390]
* TUBE1 (104398299): tubulin epsilon chain [K10391]
* KIF5C (104395851): kinesin heavy chain isoform 5C [K10396; EC 5.6.1.3]
* KIF5B (104397107): kinesin-1 heavy chain [K10396; EC 5.6.1.3]
* KLC1 (104398104): kinesin light chain 1 isoform X1 [K10407]
* KLC4 (104398463): kinesin light chain 4 [K10407]
* KIF3A (104391891): kinesin-like protein KIF3A [K10394]
* KIF3B (104385520): kinesin-like protein KIF3B [K20196]
* KIFAP3 (104390553): kinesin-associated protein 3 [K25388]
* KIF3C (104392769): kinesin-like protein KIF3C [K20197]
* KIF17 (104387078): kinesin-like protein KIF17 [K20198]
* KIF1B (104395449): kinesin-like protein KIF1B isoform X1 [K10392]
* KIF1A (104387958): LOW QUALITY PROTEIN: kinesin-like protein KIF1A [K10392]
* KIF13B (104392796): LOW QUALITY PROTEIN: kinesin-like protein KIF13B [K17914]
* 104392861: kinesin-like protein KIF13A [K17914]
* KIF14 (104396893): kinesin-like protein KIF14 [K17915]
* KIF16B (104390974): kinesin-like protein KIF16B [K17916]
* STARD9 (104388809): stAR-related lipid transfer protein 9 [K16491]
* KIF4A (104387827): chromosome-associated kinesin KIF4A [K10395]
* KIF7 (104394468): kinesin-like protein KIF7 [K18806]
* KIF21B (104390493): kinesin-like protein KIF21B [K24185]
* KIF21A (104387989): kinesin-like protein KIF21A [K24185]
* KIF27 (104386811): kinesin-like protein KIF27 [K24186]
* KIF11 (104390912): kinesin-like protein KIF11 [K10398]
* 104395712: kinesin-like protein KIF20A [K10402]
* KIF20B (104390896): LOW QUALITY PROTEIN: kinesin-like protein KIF20B [K10402]
* KIF20A (104392564): kinesin-like protein KIF20A [K10402]
* KIF23 (104395718): LOW QUALITY PROTEIN: kinesin-like protein KIF23 [K17387]
* CENPE (104393660): centromere-associated protein E [K11498]
* KIF18A (104394628): kinesin-like protein KIF18A [K10401]
* KIF18B (104387866): kinesin-like protein KIF18B [K26156]
* KIF19 (104393825): kinesin-like protein KIF19 [K26157]
* KIF6 (104396292): kinesin-like protein KIF6 [K10397]
* KIF9 (104387995): kinesin-like protein KIF9 [K10397]
* KIF26B (104394962): kinesin-like protein KIF26B [K10404]
* KIF26A (104398112): kinesin-like protein KIF26A [K10404]
* KIF12 (104386508): kinesin-like protein KIF12 [K10399]
* KIF15 (104385631): kinesin-like protein KIF15 [K10400]
* KIF24 (104385356): kinesin-like protein KIF24 [K10393]
* KIF2A (104395638): kinesin-like protein KIF2A isoform X1 [K10393]
* KIF2C (104396810): kinesin-like protein KIF2C [K10393]
* 104387531: kinesin-like protein KIF2A isoform X1 [K10393]
* KIFC3 (104394741): kinesin-like protein KIFC3 [K10406]
* KIF25 (104395651): kinesin-like protein KIF25 [K18627]
* MYO1C (104384905): unconventional myosin-Ic [K10356]
* MYO1E (104385996): unconventional myosin-Ie [K10356]
* MYO1B (104386615): unconventional myosin-Ib isoform X1 [K10356]
* MYO1D (104387014): unconventional myosin-Id [K10356]
* MYO1A (104397525): LOW QUALITY PROTEIN: unconventional myosin-Ia [K10356]
* MYO1H (104388038): unconventional myosin-Ih [K10356]
* MYO1F (104392901): unconventional myosin-If [K10356]
* MYO3A (104397093): myosin-IIIa [K08834; EC 2.7.11.1]
* MYO3B (104387533): myosin-IIIb [K08834; EC 2.7.11.1]
* MYO5A (104386011): unconventional myosin-Va [K10357]
* MYO5C (104386012): unconventional myosin-Vc [K10357]
* MYO5B (104398395): LOW QUALITY PROTEIN: unconventional myosin-Vb [K10357]
* MYO6 (104394029): unconventional myosin-VI [K10358]
* MYO7A (104391729): unconventional myosin-VIIa [K10359]
* MYO7B (104385109): unconventional myosin-VIIb [K21868]
* MYO9A (104396132): unconventional myosin-IXa [K10360]
* MYO9B (104388873): LOW QUALITY PROTEIN: unconventional myosin-IXb [K10360]
* MYO10 (104395393): unconventional myosin-X [K12559]
* 104387514: unconventional myosin-X-like [K12559]
* MYO15A (104394047): LOW QUALITY PROTEIN: unconventional myosin-XV [K10361]
* MYO16 (104388982): LOW QUALITY PROTEIN: unconventional myosin-XVI [K17481]
* MYO18B (104388050): unconventional myosin-XVIIIb [K10362]
* MYO18A (104388865): LOW QUALITY PROTEIN: unconventional myosin-XVIIIa [K10362]
* MYO19 (104398950): unconventional myosin-XIX [K25838]
* MYH7B (104389402): myosin-7B [K24220]
* MYH15 (104384966): myosin-15 [K24220]
* 104394764: myosin heavy chain, skeletal muscle, adult-like [K24220]
* 104394765: myosin heavy chain, skeletal muscle, adult-like [K24220]
* 104397454: LOW QUALITY PROTEIN: myosin-3-like [K24220]
* MYH13 (104397456): myosin-13 [K24220]
* 104397457: myosin-3-like [K24220]
* 104397458: myosin heavy chain, skeletal muscle, adult-like [K24220]
* 104389331: myosin-6 [K17751]
* MYH9 (104395990): myosin-9 isoform X1 [K10352]
* MYH10 (104398183): myosin-10 isoform X1 [K10352]
* MYH11 (104393708): myosin-11 isoform X1 [K10352]
* MYL1 (104387998): myosin light chain 1/3, skeletal muscle isoform isoform X1 [K05738]
* MYL3 (104393545): myosin light chain 3 [K12749]
* MYL4 (104397965): myosin light chain 4 isoform X1 [K12750]
* MYL2 (104389432): myosin regulatory light chain 2, ventricular/cardiac muscle isoform [K10351]
* MYL9 (104390665): myosin regulatory light polypeptide 9 isoform X1 [K12755]
* MYL10 (104396213): myosin regulatory light chain 10 [K12756]
* 104396941: myosin regulatory light chain 2, smooth muscle minor isoform-like isoform X1 [K12757]
* 104396942: myosin regulatory light chain 2, smooth muscle minor isoform isoform X1 [K12757]
* ACTA1 (104394888): actin, alpha skeletal muscle [K10354]
* ACTA2 (104390824): actin, aortic smooth muscle isoform X1 [K12313]
* ACTC1 (104397700): actin, alpha cardiac muscle 1 isoform X1 [K12314]
* ACTG2 (104394339): actin, gamma-enteric smooth muscle isoform X1 [K12315]
* ACTB (104385255): actin, cytoplasmic 1 isoform X1 [K05692]
* ACTL9 (104391979): actin-like protein 9 isoform X1 [K05692]
* ACTG1 (104393236): actin, cytoplasmic 2 [K05692]
* TNNC1 (104387115): troponin C, slow skeletal and cardiac muscles isoform X1 [K05865]
* TNNI1 (104385687): troponin I, slow skeletal muscle [K10371]
* TNNC2 (104385555): troponin C, skeletal muscle [K12042]
* TNNI2 (104394310): troponin I, fast skeletal muscle [K12043]
* TNNT3 (104394308): troponin T, fast skeletal muscle isoform X1 [K12046]
* TNNT2 (104385677): troponin T, cardiac muscle [K12045]
* TPM1 (104385878): tropomyosin alpha-1 chain isoform X1 [K10373]
* 104392730: tropomyosin beta chain-like isoform X1 [K10374]
* 104398609: tropomyosin alpha-4 chain-like [K10374]
* TPM3 (104390606): tropomyosin alpha-3 chain isoform X1 [K09290]
* TPM4 (104388879): tropomyosin alpha-4 chain [K10375]
